Histidine biosynthesis in Desulfolutivibrio sulfoxidireducens DSM 107105

Genome GCF_013376475.1 (Thermodesulfobacteriota); 10 of 11 orthologous groups present.

- PrsA, Phosphoribosylpyrophosphate synthetase (COG0462; EC 2.7.6.1): GD604_RS10650 (WP_176630825.1, 314 aa)
  D-ribose 5-phosphate + ATP = 5-phospho-alpha-D-ribose 1-diphosphate + AMP + H(+)
- HisG, ATP phosphoribosyltransferase (COG0040; EC 2.4.2.17): GD604_RS00350 (WP_176629566.1, 293 aa)
  1-(5-phospho-beta-D-ribosyl)-ATP + diphosphate = 5-phospho-alpha-D-ribose 1-diphosphate + ATP
- HisI1, Phosphoribosyl-AMP cyclohydrolase (COG0139; EC 3.5.4.19): GD604_RS00355 (WP_176629567.1, 124 aa)
  1-(5-phospho-beta-D-ribosyl)-5'-AMP + H2O = 1-(5-phospho-beta-D-ribosyl)-5-[(5-phospho-beta-D-ribosylamino)methylideneamino]imidazole-4-carboxamide
- HisA, Phosphoribosylformimino-5-aminoimidazole carboxamide ribonucleotide (ProFAR) isomerase (COG0106; EC 5.3.1.16): GD604_RS05370 (WP_176630466.1, 242 aa)
  1-(5-phospho-beta-D-ribosyl)-5-[(5-phospho-beta-D-ribosylamino)methylideneamino]imidazole-4-carboxamide = 5-[(5-phospho-1-deoxy-D-ribulos-1-ylimino)methylamino]-1-(5-phospho-beta-D-ribosyl)imidazole-4-carboxamide
- HisF, Imidazole glycerol-phosphate, synthase subunit (COG0107; EC 4.3.2.10): GD604_RS08765 (WP_176631157.1, 259 aa), GD604_RS13380 (WP_176637827.1, 254 aa)
  5-[(5-phospho-1-deoxy-D-ribulos-1-ylimino)methylamino]-1-(5-phospho-beta-D-ribosyl)imidazole-4-carboxamide + L-glutamine = D-erythro-1-(imidazol-4-yl)glycerol 3-phosphate + 5-amino-1-(5-phospho-beta-D-ribosyl)imidazole-4-carboxamide + L-glutamate + H(+)
- HisH, Imidazole glycerol-phosphate synthase, glutamine amidotransferase subunit (COG0118; EC 4.3.2.10): GD604_RS08770 (WP_176631156.1, 213 aa), GD604_RS13375 (WP_176631921.1, 205 aa)
  5-[(5-phospho-1-deoxy-D-ribulos-1-ylimino)methylamino]-1-(5-phospho-beta-D-ribosyl)imidazole-4-carboxamide + L-glutamine = D-erythro-1-(imidazol-4-yl)glycerol 3-phosphate + 5-amino-1-(5-phospho-beta-D-ribosyl)imidazole-4-carboxamide + L-glutamate + H(+)
- HisB2, Imidazole glycerol-phosphate dehydratase (COG0131; EC 4.2.1.19): GD604_RS05360 (WP_176630465.1, 196 aa)
  D-erythro-1-(imidazol-4-yl)glycerol 3-phosphate = 3-(imidazol-4-yl)-2-oxopropyl phosphate + H2O
- HisB1/GmhB, Histidinol phosphatase, HAD superfamily (COG0241; EC 3.1.3.15): GD604_RS06630 (WP_176637344.1, 196 aa)
  L-histidinol phosphate + H2O = L-histidinol + phosphate
- HIS2, Histidinol phosphatase, PHP family (COG1387; EC 3.1.3.15): GD604_RS03930 (WP_176637072.1, 226 aa), GD604_RS11425 (WP_176630679.1, 217 aa)
  L-histidinol phosphate + H2O = L-histidinol + phosphate
- HisD, Histidinol dehydrogenase (COG0141; EC 1.1.1.23): GD604_RS09140 (WP_176637500.1, 437 aa)
  L-histidinol + 2 NAD(+) + H2O = L-histidine + 2 NADH + 3 H(+)
Not found in this genome: HisI2 (COG0140)
